# Nicotinate and nicotinamide metabolism - Bartonella harrusi
KEGG pathway bhar00760
Organism: Bartonella harrusi (Prokaryotes > Bacteria > Alphaproteobacteria > Bartonella)
Derived from the reference map by orthology, which does not show that the pathway is active here.
Only part of this genome's gene assignments is listed here.
Class: Metabolism > Metabolism of cofactors and vitamins

[Reactions]
- Nicotinate D-ribonucleotide <=> Nicotinate. Nicotinate D-ribonucleotide + Diphosphate + ADP + Orthophosphate <=> Nicotinate + 5-Phospho-alpha-D-ribose 1-diphosphate + ATP + H2O + H+ (R01724, EC 6.3.4.21). Catalysed by nicotinate phosphoribosyltransferase: pncB (NMK50_10265).
- Deamino-NAD+ => Nicotinate D-ribonucleotide. Deamino-NAD+ + H2O <=> AMP + Nicotinate D-ribonucleotide (R03004, EC 3.6.1.9). Catalysed by nucleoside triphosphate diphosphatase: mazG (NMK50_03920).
- Nicotinamide => Nicotinate. Nicotinamide + H2O <=> Nicotinate + Ammonia (R01268, EC 3.5.1.19). Catalysed by nicotinamidase/pyrazinamidase: pncA (NMK50_06700).
- NAD+ => Nicotinamide D-ribonucleotide. NAD+ + H2O <=> AMP + Nicotinamide D-ribonucleotide (R00103, EC 3.6.1.9). Catalysed by nucleoside triphosphate diphosphatase: mazG.
